One carbon pool by folate - Beggiatoa leptomitoformis
KEGG pathway blep00670
Organism: Beggiatoa leptomitoformis (Prokaryotes > Bacteria > other Gammaproteobacteria > Beggiatoa)
Derived from the reference map by orthology, which does not show that the pathway is active here.
Class: Metabolism > Metabolism of cofactors and vitamins

C1-unit interconversion, prokaryotes (module M00140, partly present):
(1) Tetrahydrofolate <=> 5,10-Methylenetetrahydrofolate. 5,10-Methylenetetrahydrofolate + Glycine + H2O <=> Tetrahydrofolate + L-Serine (R00945, EC 2.1.2.1). Catalysed by glycine hydroxymethyltransferase: AL038_08775.
(2) 5,10-Methylenetetrahydrofolate <=> 5,10-Methenyltetrahydrofolate. 5,10-Methylenetetrahydrofolate + NADP+ <=> 5,10-Methenyltetrahydrofolate + NADPH (R01220, EC 1.5.1.5). Catalysed by methylenetetrahydrofolate dehydrogenase (NADP+) / methenyltetrahydrofolate cyclohydrolase: folD (AL038_10640).
(3) 5,10-Methenyltetrahydrofolate <=> 10-Formyltetrahydrofolate. 5,10-Methenyltetrahydrofolate + H2O <=> 10-Formyltetrahydrofolate + H+ (R01655, EC 3.5.4.9). Catalysed by methylenetetrahydrofolate dehydrogenase (NADP+) / methenyltetrahydrofolate cyclohydrolase: folD.
(4) 10-Formyltetrahydrofolate <=> Tetrahydrofolate. Reaction R00943. No gene is listed for this step.

Methionine degradation (module M00035, partly present):
(1) L-Methionine => S-Adenosyl-L-methionine. Orthophosphate + Diphosphate + S-Adenosyl-L-methionine <=> ATP + L-Methionine + H2O (R00177, EC 2.5.1.6). Catalysed by S-adenosylmethionine synthetase: AL038_14165.
(2) S-Adenosyl-L-methionine => S-Adenosyl-L-homocysteine. S-Adenosyl-L-methionine + DNA cytosine <=> S-Adenosyl-L-homocysteine + 5-Methylcytosine in DNA (R04858, EC 2.1.1.37). Catalysed by DNA (cytosine-5)-methyltransferase 1: dcm (AL038_06255), dcm (AL038_08490), dcm (AL038_12705), dcm (AL038_14680), dcm (AL038_16030), dcm (AL038_17485).
(3) S-Adenosyl-L-homocysteine => L-Homocysteine. S-Adenosyl-L-homocysteine + H2O <=> Adenosine + L-Homocysteine (R00192, EC 3.13.2.1). Catalysed by adenosylhomocysteinase: AL038_14170.
(4) L-Serine + L-Homocysteine => L-Cystathionine. Reaction R01290. No gene is listed for this step.

Further reactions:
5-Methyltetrahydrofolate <=> Tetrahydrofolate. 5-Methyltetrahydrofolate + L-Homocysteine <=> Tetrahydrofolate + L-Methionine (R00946, EC 2.1.1.13). Catalysed by 5-methyltetrahydrofolate--homocysteine methyltransferase: metH (AL038_00655).
Tetrahydrofolate <=> 5,10-Methylenetetrahydrofolate. [Protein]-S8-aminomethyldihydrolipoyllysine + Tetrahydrofolate <=> Dihydrolipoylprotein + 5,10-Methylenetetrahydrofolate + Ammonia (R04125, EC 2.1.2.10). Catalysed by glycine cleavage system T protein (aminomethyltransferase): gcvT (AL038_13355).
5,10-Methylenetetrahydrofolate <=> Dihydrofolate. dUMP + 5,10-Methylenetetrahydrofolate <=> Dihydrofolate + dTMP (R02101, EC 2.1.1.45). Catalysed by thymidylate synthase: AL038_12625.
Dihydrofolate <=> Tetrahydrofolate. Tetrahydrofolate + NAD+ <=> Dihydrofolate + NADH + H+ (R00936, EC 1.5.1.3). Catalysed by dihydrofolate reductase: folA (AL038_12220).
Dihydrofolate <=> Tetrahydrofolate. Tetrahydrofolate + NADP+ <=> Dihydrofolate + NADPH + H+ (R00939, EC 1.5.1.3). Catalysed by dihydrofolate reductase: folA.
5,10-Methylenetetrahydrofolate => 5-Methyltetrahydrofolate. 5-Methyltetrahydrofolate + NAD+ <=> 5,10-Methylenetetrahydrofolate + NADH + H+ (R07168, EC 1.5.1.54). Catalysed by methylenetetrahydrofolate reductase (NADH): metF (AL038_05355).
5,10-Methenyltetrahydrofolate => Folinic acid. Folinic acid <=> 5,10-Methenyltetrahydrofolate + H2O (R02300, EC 2.1.2.10). Catalysed by glycine cleavage system T protein (aminomethyltransferase): gcvT.
5,10-Methenyltetrahydrofolate => Tetrahydrofolate. 5'-Phosphoribosylglycinamide + 5,10-Methenyltetrahydrofolate + H2O <=> 5'-Phosphoribosyl-N-formylglycinamide + Tetrahydrofolate (R04326, EC 2.1.2.2). Catalysed by phosphoribosylglycinamide formyltransferase 1: purN (AL038_08155).
10-Formyltetrahydrofolate <=> Tetrahydrofolate. 10-Formyltetrahydrofolate + 5'-Phosphoribosylglycinamide <=> Tetrahydrofolate + 5'-Phosphoribosyl-N-formylglycinamide (R04325, EC 2.1.2.2). Catalysed by phosphoribosylglycinamide formyltransferase 1: purN.
10-Formyltetrahydrofolate <=> Tetrahydrofolate. 10-Formyltetrahydrofolate + 1-(5'-Phosphoribosyl)-5-amino-4-imidazolecarboxamide <=> Tetrahydrofolate + 1-(5'-Phosphoribosyl)-5-formamido-4-imidazolecarboxamide (R04560, EC 2.1.2.3). Catalysed by phosphoribosylaminoimidazolecarboxamide formyltransferase / IMP cyclohydrolase: purH (AL038_05890).
Folate => Tetrahydrofolate. Tetrahydrofolate + 2 NAD+ <=> Folate + 2 NADH + 2 H+ (R00937, EC 1.5.1.3). Catalysed by dihydrofolate reductase: folA.
Folate => Tetrahydrofolate. Tetrahydrofolate + 2 NADP+ <=> Folate + 2 NADPH + 2 H+ (R00940, EC 1.5.1.3). Catalysed by dihydrofolate reductase: folA.
Folate <=> Dihydrofolate. Dihydrofolate + NAD+ <=> Folate + NADH + H+ (R02235, EC 1.5.1.3). Catalysed by dihydrofolate reductase: folA.
Folate <=> Dihydrofolate. Dihydrofolate + NADP+ <=> Folate + NADPH + H+ (R02236, EC 1.5.1.3). Catalysed by dihydrofolate reductase: folA.

Other genes on the map:
AL038_13345: aminomethyl-transferring glycine dehydrogenase subunit GcvPA [K00282; EC 1.4.4.2]
AL038_15510: aminotransferase class V-fold PLP-dependent enzyme [K00283; EC 1.4.4.2]
lpdA (AL038_03310): dihydrolipoyl dehydrogenase [K00382; EC 1.8.1.4]
lpdA (AL038_03490): dihydrolipoyl dehydrogenase [K00382; EC 1.8.1.4]
gcvH (AL038_13350): glycine cleavage system protein GcvH [K02437]

Modules complete in this genome:
Tetrahydrofolate biosynthesis, GTP => THF (M00126)
Glycine cleavage system (M00621)
